L-leucine degradation I in Chlorella ohadii
Subsystem of Chlorella Ohadii GEM (fayazsoleymani/c_ohadii_GEM), a genome-scale metabolic model of Chlorella ohadii. It holds 4 reactions and 6 genes.
The model file names no subsystems; reactions are grouped by the subsystem or pathway that their identifiers have in BiGG, VMH, KEGG or MetaCyc, so a group may be only a fragment of its pathway.

reaction | equation | compartment | EC | gene rule | PMID
RXN-12454: tRNA-dihydrouridine16 synthase | NADH-P-OR-NOP + Uracil16-in-tRNAs + H+ → 56-Dihydrouracil16-in-tRNAs + NAD-P-OR-NOP | cytoplasm | 1.3.1.88 | KAI7837277.1 | -
HYDROXYMETHYLGLUTARYL-COA-LYASE-RXN: hydroxymethylglutaryl-CoA lyase | (S)-3-hydroxy-3-methylglutaryl-CoA [endoplasmicReticulum] + 5.73745e-05 prot_KAI7841086.1 [0] → acetoacetate [endoplasmicReticulum] + acetyl-CoA [endoplasmicReticulum] | several | 4.1.3.4 | KAI7844544.1 | -
RXN-19348: CblC-CblD binding | CPD-20917 + CblD → CPD-20918 | cytoplasm | - | KAI7842745.1 | -
ALANINE--GLYOXYLATE-AMINOTRANSFERASE-RXN_r: serine--pyruvate aminotransferase;alanine--glyoxylate aminotransferase;alanine:glyoxylate aminotransferase | pyruvate + glycine → glyoxylate + L-alanine | mitochondrion | 2.6.1.44 | KAI7836711.1 or (KAI7843702.1 and KAI7845708.1) | -